Ascorbate and aldarate metabolism - Kwoniella shandongensis
KEGG pathway ksn00053
Organism: Kwoniella shandongensis (Eukaryotes > Fungi > Basidiomycetes > Tremellomycetes)
Projected from a reference pathway through KEGG orthologs, so not all of it need apply to this organism.
Only part of this genome's gene assignments is listed here.
Class: Metabolism > Carbohydrate metabolism

Ascorbate biosynthesis, animals, glucose-1P => ascorbate (module M00129, partly present):
Step 1: D-Glucose 1-phosphate => UDP-glucose. UTP + D-Glucose 1-phosphate <=> Diphosphate + UDP-glucose (R00289, EC 2.7.7.9). Catalysed by UTP--glucose-1-phosphate uridylyltransferase: CI109_102359 (43588621).
Step 2: UDP-glucose => UDP-glucuronate. UDP-glucose + H2O + 2 NAD+ <=> UDP-glucuronate + 2 NADH + 2 H+ (R00286, EC 1.1.1.22). Catalysed by UDPglucose 6-dehydrogenase: CI109_104923 (43591582).
Step 3: UDP-glucuronate <=> beta-D-Glucuronoside. Reaction R01383.
Step 4: beta-D-Glucuronoside => D-Glucuronate. Reaction R01478.
Step 5: D-Glucuronate <=> L-Gulonate. L-Gulonate + NADP+ <=> D-Glucuronate + NADPH + H+ (R01481, EC 1.1.1.2). Catalysed by alcohol dehydrogenase (NADP+): CI109_103096 (43585588), CI109_102552 (43591124), CI109_105930 (43591931).
Step 6: L-Gulonate <=> L-Gulono-1,4-lactone. L-Gulono-1,4-lactone + H2O <=> L-Gulonate (R02933, EC 3.1.1.17). Catalysed by gluconolactonase: CI109_106106 (43591648).
Step 7: L-Gulono-1,4-lactone => Ascorbate. L-Gulono-1,4-lactone + Oxygen <=> L-xylo-Hexulonolactone + Hydrogen peroxide (R03184, EC 1.1.3.8). Catalysed by L-gulonolactone oxidase: CI109_103131 (43585624). Then: Ascorbate <=> L-xylo-Hexulonolactone (R00647). Non-enzymatic. Alternatively: L-Gulono-1,4-lactone + Oxygen <=> Ascorbate + Hydrogen peroxide (R10053, EC 1.1.3.8). Catalysed by L-gulonolactone oxidase: CI109_103131.

Further reactions:
- myo-Inositol => D-Glucuronate. myo-Inositol + Oxygen <=> D-Glucuronate + H2O (R01184, EC 1.13.99.1). Catalysed by inositol oxygenase: CI109_105464 (43587485).
- D-Glucuronolactone <=> D-Glucarate. D-Glucuronolactone + NAD+ + 2 H2O <=> D-Glucarate + NADH + H+ (R02957, EC 1.2.1.3). Catalysed by aldehyde dehydrogenase (NAD+): CI109_105453 (43587474), CI109_102735 (43590239), CI109_105370 (43591624); aldehyde dehydrogenase family 7 member A1: CI109_105040 (43589659).
- 2,5-Dioxopentanoate <=> 2-Oxoglutarate. 2,5-Dioxopentanoate + NADP+ + H2O <=> 2-Oxoglutarate + NADPH + H+ (R00264, EC 1.2.1.3). Catalysed by aldehyde dehydrogenase (NAD+): CI109_105453, CI109_102735, CI109_105370.
- D-Arabinose <=> D-Arabinono-1,4-lactone. D-Arabinose + NAD+ <=> D-Arabinono-1,4-lactone + NADH + H+ (R01574, EC 1.1.1.116). Catalysed by D-arabinose 1-dehydrogenase: CI109_103941 (43590897).
